Organism: Lotus japonicus
Source: MapMan bin assignment (MapMan store resource 543)

Genes assigned to this bin (1):
- lotjagi5g1v0232800

MapMan bin: Protein homeostasis > proteolysis > cysteine-type peptidase activities > C15-class pyrrolidone-carboxylate peptidase
Identifier: 19.4.1.4
Parent bin: Protein homeostasis > proteolysis > cysteine-type peptidase activities
